Organism: Trichococcus shcherbakoviae subsp. psychrophilus. Proteins placed by automatic annotation (unreviewed entries).

Member: preQ1 synthase (EC 1.7.1.13). Genes: queF (FHK04_03495, A0A5C5EBW2)
  7-aminomethyl-7-carbaguanine + 2 NADP(+) = 7-cyano-7-carbaguanine + 2 NADPH + 3 H(+) [RHEA:13409]
Member: tRNA-guanosine(34) preQ1 transglycosylase (EC 2.4.2.29). Genes: tgt (FHK04_06880, A0A5C5E8X8)
  7-aminomethyl-7-carbaguanine + guanosine(34) in tRNA = 7-aminomethyl-7-carbaguanosine(34) in tRNA + guanine [RHEA:24104]
Member: S-adenosylmethionine:tRNA ribosyltransferase-isomerase (EC 2.4.99.17). Genes: queA (FHK04_06590, A0A5C5E959)
  7-aminomethyl-7-carbaguanosine(34) in tRNA + S-adenosyl-L-methionine = epoxyqueuosine(34) in tRNA + adenine + L-methionine + 2 H(+) [RHEA:32155]

Pathway: tRNA-queuosine biosynthesis (trna modification) in Trichococcus shcherbakoviae subsp. psychrophilus.
